Phytohormone action > cytokinin > conjugation and degradation
Digitaria exilis, MapMan bin assignment (PLAZA 5.0)

Identifier: 11.4.3
Parent bin: Phytohormone action > cytokinin
Child terms with annotated genes: Phytohormone action > cytokinin > conjugation and degradation > UDP-dependent glycosyl transferase (12); Phytohormone action > cytokinin > conjugation and degradation > cytokinin dehydrogenase (22)

Phytohormone action > cytokinin > conjugation and degradation > UDP-dependent glycosyl transferase (12):
- Dexi9B01G0030870
- Dexi7A01G0015150
- Dexi7B01G0010940
- Dexi9A01G0032150
- Dexi7B01G0015880
- Dexi7A01G0015120
- Dexi7A01G0015100
- Dexi7B01G0015860
- Dexi7A01G0010090
- Dexi7B01G0015890
- Dexi7B01G0015850
- Dexi7A01G0015090

Phytohormone action > cytokinin > conjugation and degradation > cytokinin dehydrogenase (22):
- Dexi5A01G0028710
- Dexi7B01G0013810
- Dexi5B01G0003610
- Dexi3A01G0025800
- Dexi6B01G0013900
- Dexi6A01G0017030
- Dexi5A01G0002980
- Dexi9A01G0020270
- Dexi5A01G0003580
- Dexi1A01G0009430
- Dexi1A01G0009470
- Dexi3B01G0026430
- Dexi5B01G0003020
- Dexi5A01G0038340
- DexiUA01G0007820
- Dexi7A01G0013010
- Dexi4A01G0015860
- Dexi9B01G0019800
- Dexi1B01G0009090
- Dexi5B01G0028960
- Dexi5B01G0038230
- Dexi1B01G0009060
